MapMan bin: Protein translocation > mitochondrion > outer mitochondrion membrane SAM insertion system > component Metaxin
Species: Beta vulgaris
Database: MapMan bin assignment (PLAZA 5.0)
Identifier: 23.2.2.2
Parent bin: Protein translocation > mitochondrion > outer mitochondrion membrane SAM insertion system

Genes assigned to this bin (1):
- EL10Ac8g18317
